Protein lipoylation via endogenous pathway in [Pantoea] beijingensis

Class: Protein modification. Proteins placed by automatic annotation (unreviewed entries).

Sub-pathway: protein N(6)-(lipoyl)lysine from octanoyl-[acyl-carrier-protein]
Step 1 of 2: lipoyl(octanoyl) transferase (EC 2.3.1.181). Genes: lipB (ED28_18120, A0A443I9K4)
  octanoyl-[ACP] + L-lysyl-[protein] = N(6)-octanoyl-L-lysyl-[protein] + holo-[ACP] + H(+) [RHEA:17665]
Step 2 of 2: lipoyl synthase (EC 2.8.1.8). Genes: lipA (ED28_18115, A0A443I9E7)
  [[Fe-S] cluster scaffold protein carrying a second [4Fe-4S](2+) cluster] + N(6)-octanoyl-L-lysyl-[protein] + 2 oxidized [2Fe-2S]-[ferredoxin] + 2 S-adenosyl-L-methionine + 4 H(+) = [[Fe-S] cluster scaffold protein] + N(6)-[(R)-dihydrolipoyl]-L-lysyl-[protein] + 4 Fe(3+) + 2 hydrogen sulfide + 2 5'-deoxyadenosine + 2 L-methionine + 2 reduced [2Fe-2S]-[ferredoxin] [RHEA:16585]
